A KEGG organism pathway
Organism: Veillonella atypica (Prokaryotes > Bacteria > other Bacillota > Veillonella)
The steps and any description are KEGG's general ones. This genome's genes are matched to them by orthology.

[Interactions and regulation (reference wiring, genes placed by orthology)]
- beta-Lactam antibiotics inhibits B7L28_05245 [mrcA], B7L28_06165 [mrdA] and the complex of B7L28_04855 [acrB] + B7L28_04860 [acrA] + B7L28_02720 [tolC].
- beta-Lactam antibiotics indirectly activates B7L28_02525 [oppA] group (B7L28_02525 [oppA], B7L28_02500 [oppB], B7L28_02505 [oppC], B7L28_02510 [oppD], B7L28_02515 [oppF]).
- B7L28_02525 [oppA] group indirectly activates B7L28_00400 [nagZ]/B7L28_09110 [nagZ].

[Genes]
- B7L28_00400: glycosyl hydrolase family 3 [K01207; EC 3.2.1.52]
- B7L28_09110: glycosyl hydrolase family 3 [K01207; EC 3.2.1.52]
- B7L28_02525: ABC transporter substrate-binding protein [K15580]
- B7L28_02500: peptide ABC transporter permease [K15581]
- B7L28_02505: diguanylate cyclase [K15582]
- B7L28_02510: peptide ABC transporter ATP-binding protein [K15583]
- B7L28_02515: dipeptide/oligopeptide/nickel ABC transporter ATP-binding protein [K10823]
- B7L28_04860: efflux transporter periplasmic adaptor subunit [K03585]
- B7L28_04855: hydrophobe/amphiphile efflux-1 family RND transporter [K18138]
- B7L28_02720: transporter [K12340]
- B7L28_05245: penicillin-binding protein [K05366; EC 2.4.99.28, 3.4.16.4]
- B7L28_06165: penicillin-binding protein 2 [K05515; EC 3.4.16.4]

Name of this pathway: beta-Lactam resistance - Veillonella atypica
KEGG pathway vat01501
Class: Human Diseases > Drug resistance: antimicrobial

The beta-lactam antibiotics are the most widely used group of antibiotics, which exert their effect by interfering with the structural crosslinking of peptidoglycans in bacterial cell walls. Over the past decades, a rapid increase in the number of beta-lactam-resistant clinical isolates is observed. Bacterial resistance to beta-lactam antibiotics can be achieved by any of the following strategies: producing inactivating enzymes called beta-lactamases, altering the beta-lactam targets of penicillin-binding proteins (PBPs), reducing transport of beta-lactams into the periplasmic space via changes in porins, and using the mechanisms for exclusion of beta-lactams by way of efflux pumps. Resistance may result from intrinsic properties of organisms, through gene mutations, and through plasmid- and transposon-specified genes.
